Organism: Rattus norvegicus (translated from human by orthology)
Evidence: text mining, prediction, high-throughput screens or automatic expansion of pathway diagrams; not curated as such by hand

Text-mined or predicted regulation:
1. Transcription factors without a cited paper, each regulates transcription of [this gene product]: A0A8I5ZMQ8 [ENCODE-proximal, PAZAR, DoRothEA confidence D]; Egr1, Esr1, Ets1, Fos, Gata2, Gata3, Hnf4a, Tfap2c [PAZAR, DoRothEA confidence D]; Kmt2a, Satb1 [ReMap, DoRothEA confidence D]

Target: F7EZS9
Identifier: F7EZS9